A KEGG organism pathway
Organism: Nonomuraea phyllanthi (Prokaryotes > Bacteria > Actinomycetota > Nonomuraea)
Genes are placed on KEGG's reference pathway by orthology. The organism may not use every step.

## Reaction sequence 1 (genes listed for only part of it)
Step 1: D-Glucose 1-phosphate => ADP-glucose. ATP + D-Glucose 1-phosphate <=> Diphosphate + ADP-glucose (R00948, EC 2.7.7.27). Catalysed by glucose-1-phosphate adenylyltransferase: glgC (GBF35_34470).
Step 2: ADP-glucose => Amylose. Reaction R02421. No gene is listed for this step.
Step 3: Amylose <=> Starch (R02110, EC 2.4.1.18). Catalysed by 1,4-alpha-glucan branching enzyme: glgB (GBF35_43120).
Step 4: Starch => Maltodextrin. Starch + n H2O <=> (n+1) Maltodextrin (R11261, EC 3.2.1.68). Catalysed by isoamylase: glgX (GBF35_08360), GBF35_17340, glgX (GBF35_36705).
Step 5: Maltodextrin <=> 1-alpha-D-[(1->4)-alpha-D-Glucosyl](n-1)-alpha-D-glucopyranoside (R01824, EC 5.4.99.15). Catalysed by (1->4)-alpha-D-glucan 1-alpha-D-glucosylmutase: treY (GBF35_08365).
Step 6: 1-alpha-D-[(1->4)-alpha-D-Glucosyl](n-1)-alpha-D-glucopyranoside => alpha,alpha-Trehalose. 1-alpha-D-[(1->4)-alpha-D-Glucosyl](n-1)-alpha-D-glucopyranoside + H2O <=> alpha,alpha-Trehalose + Maltodextrin (R11256, EC 3.2.1.141). Catalysed by maltooligosyltrehalose trehalohydrolase: treZ (GBF35_08370).

## Reaction sequence 2
Step 1: Starch => D-Glucose 1-phosphate. Starch + Orthophosphate <=> Amylose + D-Glucose 1-phosphate (R02111, EC 2.4.1.1). Catalysed by glycogen phosphorylase: glgP (GBF35_43100).
Step 2: D-Glucose 1-phosphate <=> D-Glucose 6-phosphate (R08639, EC 5.4.2.2). Catalysed by phosphoglucomutase: GBF35_33800.

## Further reactions
D-Glucose 1-phosphate => UDP-glucose. UTP + D-Glucose 1-phosphate <=> Diphosphate + UDP-glucose (R00289, EC 2.7.7.9). Catalysed by UTP--glucose-1-phosphate uridylyltransferase: GBF35_36005, galU (GBF35_45685).
D-Glucose 1-phosphate => CDP-glucose. CTP + D-Glucose 1-phosphate <=> Diphosphate + CDP-glucose (R00956, EC 2.7.7.33). Catalysed by glucose-1-phosphate cytidylyltransferase: GBF35_02745.
D-Glucose => D-Glucose 6-phosphate. ATP + D-Glucose <=> ADP + D-Glucose 6-phosphate (R00299, EC 2.7.1.2). Catalysed by glucokinase: GBF35_20120; glucokinase: GBF35_05535, GBF35_17675, GBF35_35365, GBF35_37990, GBF35_44960.
alpha,alpha-Trehalose => D-Glucose + beta-D-Glucose 1-phosphate. alpha,alpha-Trehalose + Orthophosphate <=> D-Glucose + beta-D-Glucose 1-phosphate (R02727, EC 2.4.1.64). Catalysed by alpha,alpha-trehalose phosphorylase: GBF35_30660.
D-Glucose 6-phosphate <=> D-Fructose 6-phosphate (R00771, EC 5.3.1.9). Catalysed by glucose-6-phosphate isomerase: GBF35_21125, GBF35_33000; glucose/mannose-6-phosphate isomerase: GBF35_06670.
UDP-glucose + D-Glucose 6-phosphate => alpha,alpha'-Trehalose 6-phosphate. UDP-glucose + alpha-D-Glucose 6-phosphate <=> UDP + alpha,alpha'-Trehalose 6-phosphate (R02737, EC 2.4.1.15). Catalysed by trehalose 6-phosphate synthase: GBF35_37285, GBF35_47840.
alpha,alpha'-Trehalose 6-phosphate => alpha,alpha-Trehalose. alpha,alpha'-Trehalose 6-phosphate + H2O <=> alpha,alpha-Trehalose + Orthophosphate (R02778, EC 3.1.3.12). Catalysed by trehalose 6-phosphate phosphatase: otsB (GBF35_47850).
alpha,alpha-Trehalose => alpha,alpha'-Trehalose 6-phosphate. alpha,alpha-Trehalose + Protein N(pi)-phospho-L-histidine <=> alpha,alpha'-Trehalose 6-phosphate + Protein histidine (R02780, EC 2.7.1.201). Catalysed by sugar PTS system EIIA component: GBF35_06810.
D-Glucose 1-phosphate + ADP-glucose => alpha-Maltose 1-phosphate. ADP-glucose + D-Glucose 1-phosphate <=> ADP + alpha-Maltose 1-phosphate (R11530, EC 2.4.1.342). Catalysed by alpha-maltose-1-phosphate synthase: glgA (GBF35_34465).
alpha-Maltose 1-phosphate => Amylose. alpha-Maltose 1-phosphate + Amylose(n) <=> Orthophosphate + Amylose(n+2) (R09994, EC 2.4.99.16). Catalysed by starch synthase (maltosyl-transferring): GBF35_43105.
Cellulose => Cellobiose. Cellulose + H2O <=> Cellulose + Cellobiose (R02886, EC 3.2.1.91). Catalysed by cellulose 1,4-beta-cellobiosidase: GBF35_49855.
Cellobiose => D-Glucose. Cellobiose + H2O <=> 2 D-Glucose (R00306, EC 3.2.1.21). Catalysed by beta-glucosidase: GBF35_05880, GBF35_05965, GBF35_17120, GBF35_29880, GBF35_32505, GBF35_38185; beta-glucosidase: GBF35_08220, GBF35_11770, GBF35_19860, GBF35_27775, GBF35_29835, GBF35_32580, GBF35_35395, GBF35_42295.
6-Phospho-beta-D-glucosyl-(1,4)-D-glucose => D-Glucose 6-phosphate + D-Glucose. 6-Phospho-beta-D-glucosyl-(1,4)-D-glucose + H2O <=> D-Glucose + D-Glucose 6-phosphate (R00839, EC 3.2.1.86). Catalysed by 6-phospho-beta-glucosidase: GBF35_20745.
Cellulose => Cellodextrin. Cellulose + H2O <=> Cellulose + Cellodextrin (R11307, EC 3.2.1.4). Catalysed by endoglucanase: GBF35_00995, GBF35_08045, GBF35_46405, GBF35_48915, GBF35_49675, GBF35_49845.
Cellodextrin => Cellobiose + D-Glucose. Cellodextrin + (n-2) H2O <=> (n-2) D-Glucose + Cellobiose (R02887, EC 3.2.1.21). Catalysed by beta-glucosidase: GBF35_05880, GBF35_05965, GBF35_17120, GBF35_29880, GBF35_32505, GBF35_38185; beta-glucosidase: GBF35_08220, GBF35_11770, GBF35_19860, GBF35_27775, GBF35_29835, GBF35_32580, GBF35_35395, GBF35_42295.
Cellodextrin <=> Cellobiose (R11308, EC 3.2.1.4, 3.2.1.91). Catalysed by endoglucanase: GBF35_00995, GBF35_08045, GBF35_46405, GBF35_48915, GBF35_49675, GBF35_49845; cellulose 1,4-beta-cellobiosidase: GBF35_49855.
Starch <=> Dextrin + Maltose (R02112, EC 3.2.1.1, 3.2.1.133). Catalysed by cyclomaltodextrinase / maltogenic alpha-amylase / neopullulanase: GBF35_19710; maltose alpha-D-glucosyltransferase / alpha-amylase: treS (GBF35_08480), treS (GBF35_43110).
Maltose => D-Glucose. Maltose + H2O <=> 2 D-Glucose (R00028, EC 3.2.1.20). Catalysed by alpha-glucosidase: GBF35_08195, GBF35_20010, GBF35_20030, GBF35_20085, GBF35_39415.
Maltose <=> alpha,alpha-Trehalose (R01557, EC 5.4.99.16). Catalysed by maltose alpha-D-glucosyltransferase / alpha-amylase: treS.
Maltose => Maltose 6'-phosphate. Protein N(pi)-phospho-L-histidine + Maltose <=> Protein histidine + Maltose 6'-phosphate (R04111, EC 2.7.1.208). Catalysed by sugar PTS system EIIA component: GBF35_06810.
Maltose => alpha-Maltose 1-phosphate. ATP + Maltose <=> ADP + alpha-Maltose 1-phosphate (R09945, EC 2.7.1.175). Catalysed by maltokinase: GBF35_09410, GBF35_43115.
Cyclomaltodextrin => Maltodextrin. Cyclomaltodextrin + H2O <=> Maltodextrin (R03122, EC 3.2.1.54). Catalysed by cyclomaltodextrinase / maltogenic alpha-amylase / neopullulanase: GBF35_19710.
Maltodextrin => Maltose. Maltodextrin + H2O <=> Maltose (R11262, EC 3.2.1.1, 3.2.1.133). Catalysed by cyclomaltodextrinase / maltogenic alpha-amylase / neopullulanase: GBF35_19710; maltose alpha-D-glucosyltransferase / alpha-amylase: treS.
Sucrose => D-Glucose + D-Fructose. Sucrose + H2O <=> D-Fructose + D-Glucose (R00801, EC 3.2.1.20). Catalysed by alpha-glucosidase: GBF35_08195, GBF35_20010, GBF35_20030, GBF35_20085, GBF35_39415.
D-Fructose => D-Fructose 6-phosphate. ATP + D-Fructose <=> ADP + D-Fructose 6-phosphate (R00760, EC 2.7.1.4). Catalysed by fructokinase: GBF35_20625.
Sucrose => Levan + D-Glucose. D-Glucose + Levan <=> Sucrose + Levan (R05140, EC 2.4.1.10). Catalysed by levansucrase: GBF35_14590.
beta-D-Glucoside => D-Glucose. beta-D-Glucoside + H2O <=> D-Glucose + ROH (R03527, EC 3.2.1.21). Catalysed by beta-glucosidase: GBF35_05880, GBF35_05965, GBF35_17120, GBF35_29880, GBF35_32505, GBF35_38185; beta-glucosidase: GBF35_08220, GBF35_11770, GBF35_19860, GBF35_27775, GBF35_29835, GBF35_32580, GBF35_35395, GBF35_42295.

## Other genes on the map
GBF35_24765: glycoside hydrolase family 15 protein
GBF35_32495: glycosyltransferase

Name of this pathway: Starch and sucrose metabolism - Nonomuraea phyllanthi
KEGG pathway now00500
Class: Metabolism > Carbohydrate metabolism
